Glycerophospholipid metabolism in Chromatocurvus halotolerans

Class: Membrane lipid metabolism. Proteins placed by automatic annotation (unreviewed entries).

Member: glycerol-3-phosphate dehydrogenase [NAD(P)(+)] (EC 1.1.1.94); glycerol-3-phosphate dehydrogenase (NAD(+)) (EC 1.1.1.8). Genes: gpsA (EV688_109143, A0A4R2KW12)
  sn-glycerol 3-phosphate + NAD(+) = dihydroxyacetone phosphate + NADH + H(+) [RHEA:11092]
  sn-glycerol 3-phosphate + NADP(+) = dihydroxyacetone phosphate + NADPH + H(+) [RHEA:11096]
